Pathway: Taste transduction - Lagenorhynchus albirostris (white-beaked dolphin)
KEGG pathway lalb04742
Organism: Lagenorhynchus albirostris (white-beaked dolphin) (Eukaryotes > Animals > Mammals > Artiodactyla)
Genes are placed on KEGG's reference pathway by orthology. The organism may not use every step.
Class: Organismal Systems > Sensory system

Five basic tastes are recognized by humans and most other animals - bitter, sweet, sour, salty and umami. In vertebrates, taste stimuli are detected by taste receptor cells (TRCs). At least three distinct cell types are found in mammalian taste buds : type I cells, type II cells, and type III cells. Type I cells express epithelial sodium channel (ENaC) and are considered to be the major mediator of perception of low salt. In type II cells, transduction of bitter, sweet and umami is mediated by a canonical PLC-beta/IP3-signaling cascade, which culminates in the opening of the TRPM5 ion channel. This produces a depolarization that may allow CALMH1 channels to open and release ATP, which serves as a neurotransmitter to activate closely associated nerve afferents expressing P2X2, P2X3 receptors and adjacent type III cells expressing P2Y4 receptors. Type II taste cells also secrete acetylcholine (ACh) that appears to stimulate muscarinic receptors, specifically M3, on the same or neighboring Type II cells. This muscarinic feedback augments taste-evoked release of ATP. In type III cells, sour taste is initiated when protons enter through apically located proton-selective ion channels: polycystic kidney disease 2-like 1 protein (PKD2L1) and polycystic kidney disease 1-like 3 protein (PKD1L3) channels. Weak acids may also activate sour cells by penetrating the cell membrane and leading to closure of resting K+ channels and membrane depolarization. Further, voltage-gated Ca2+ channels are activated and release vesicular serotonin (5-HT), norepinephrine (NE) and gamma-aminobutyric acid (GABA). 5-HT and GABA provide negative paracrine feedback onto receptor cells by activating 5-HT1A and GABAA, GABAB receptors, respectively. 5-HT also functions as a transmitter between presynaptic cells and the sensory afferent.

## Interactions and regulation (reference wiring, genes placed by orthology)
* Saccharin sodium anhydrous/Acesulfame potassium (NF)/Cyclamate activates the complex of TAS1R3 + TAS1R2.
* The complex of TAS1R3 + TAS1R2 activates GNAT3/GNG13.
* GNAT3/GNG13 activates PLCB4 group (PLCB4, PLCB1, PLCB2, PLCB3) and PDE1A/PDE1C/PDE1B.
* PLCB4 group activates D-myo-Inositol 1,4,5-trisphosphate.
* D-myo-Inositol 1,4,5-trisphosphate activates ITPR3.
* Sucrose/D-Fructose/D-Glucose activates the complex of TAS1R3 + TAS1R2.
* D-Phenylalanine/D-Alanine/D-Serine activates the complex of TAS1R3 + TAS1R2.
* ADCY4/ADCY6/ADCY8 activates 3',5'-Cyclic AMP.
* 3',5'-Cyclic AMP activates PRKACB/PRKACA.
* TAS1R2 binds TAS1R3.
* Calcium cation activates TRPM5.
* GMP activates GRM1/GRM4 and TAS1R3.
* TAS1R3 activates GNAT3/GNG13.
* IMP activates GRM1/GRM4 and TAS1R3.
* L-Glutamate activates GRM1/GRM4 and TAS1R3.
* Acetylcholine activates CHRM3.
* ATP activates P2RX2, P2RX3, P2RY1 and P2RY4.
* 4-Aminobutanoate activates GABBR2/GABBR1 and GABRA3 group (GABRA3, GABRA6, GABRA1, GABRA4, GABRA2, GABRA5, 132507031 [GABRA]).
* Serotonin activates HTR1D group (HTR1D, HTR1A, HTR1F, HTR1B, HTR1E).
* Serotonin activates HTR3D group (HTR3D, HTR3C, HTR3A, HTR3B) by binding.

## Genes
* ENTPD2 (132523223): adenosinetriphosphatase [K01509; EC 3.6.1.-]
* CHRM3 (132507536): muscarinic acetylcholine receptor M3 [K04131]
* HTR1D (132515134): 5-hydroxytryptamine receptor 1 [K04153]
* HTR1A (132518084): 5-hydroxytryptamine receptor 1 [K04153]
* HTR1F (132520654): 5-hydroxytryptamine receptor 1 [K04153]
* HTR1B (132530683): 5-hydroxytryptamine receptor 1 [K04153]
* HTR1E (132530795): 5-hydroxytryptamine receptor 1 [K04153]
* P2RY1 (132520852): P2Y purinoceptor 1 [K04270]
* P2RY4 (132513147): P2Y purinoceptor 4 [K04271]
* CACNA1A (132517550): voltage-dependent calcium channel P/Q type alpha-1A [K04344]
* PRKACB (132514668): protein kinase A [K04345; EC 2.7.11.11]
* PRKACA (132517583): protein kinase A [K04345; EC 2.7.11.11]
* GNG13 (132506419): guanine nucleotide-binding protein G(I)/G(S)/G(O) subunit gamma-13 [K04547]
* GRM1 (132530407): (RefSeq) metabotropic glutamate receptor 1 isoform X1 [K04603]
* GRM4 (132528110): metabotropic glutamate receptor 4 [K04607]
* GABBR2 (132523497): gamma-aminobutyric acid type B receptor [K04615]
* GABBR1 (132527556): gamma-aminobutyric acid type B receptor [K04615]
* TAS1R2 (132516356): taste receptor type 1 member 2 [K04625]
* TAS1R3 (132515346): taste receptor type 1 member 3 [K04626]
* HTR3D (132520230): 5-hydroxytryptamine receptor 3 [K04819]
* HTR3C (132520231): 5-hydroxytryptamine receptor 3 [K04819]
* HTR3A (132525401): 5-hydroxytryptamine receptor 3 [K04819]
* HTR3B (132526546): 5-hydroxytryptamine receptor 3 [K04819]
* SCNN1A (132530050): amiloride-sensitive sodium channel subunit alpha [K04824]
* SCNN1B (132506465): amiloride-sensitive sodium channel subunit beta [K04825]
* SCNN1G (132505828): amiloride-sensitive sodium channel subunit gamma [K04827]
* ASIC2 (132510986): acid-sensing ion channel 2 [K04828]
* SCN2A (132522334): voltage-gated sodium channel type II alpha [K04834]
* 132521796: voltage-gated sodium channel type III alpha [K04836]
* SCN9A (132522330): voltage-gated sodium channel type IX alpha [K04841]
* CACNA1C (132528583): voltage-dependent calcium channel L type alpha-1C [K04850]
* KCNK5 (132527307): potassium channel subfamily K member 5 [K04916]
* HCN4 (132531853): hyperpolarization activated cyclic nucleotide-gated potassium channel 4 [K04957]
* ITPR3 (132527248): (RefSeq) inositol 1,4,5-trisphosphate receptor type 3 isoform X1 [K04960]
* TRPM5 (132526006): transient receptor potential cation channel subfamily M member 5 [K04980]
* 132507031: gamma-aminobutyric acid receptor subunit alpha [K05175]
* GABRA3 (132513245): gamma-aminobutyric acid receptor subunit alpha [K05175]
* GABRA6 (132518564): gamma-aminobutyric acid receptor subunit alpha [K05175]
* GABRA1 (132518565): gamma-aminobutyric acid receptor subunit alpha [K05175]
* GABRA4 (132519358): gamma-aminobutyric acid receptor subunit alpha [K05175]
* GABRA2 (132519361): gamma-aminobutyric acid receptor subunit alpha [K05175]
* GABRA5 (132523794): gamma-aminobutyric acid receptor subunit alpha [K05175]
* P2RX2 (132532274): P2X purinoceptor 2 [K05216]
* P2RX3 (132525165): P2X purinoceptor 3 [K05217]
* PLCB4 (132504838): phosphatidylinositol phospholipase C, beta [K05858; EC 3.1.4.11]
* PLCB1 (132505000): phosphatidylinositol phospholipase C, beta [K05858; EC 3.1.4.11]
* PLCB2 (132519210): phosphatidylinositol phospholipase C, beta [K05858; EC 3.1.4.11]
* PLCB3 (132525685): phosphatidylinositol phospholipase C, beta [K05858; EC 3.1.4.11]
* ADCY4 (132517370): adenylate cyclase 4 [K08044; EC 4.6.1.1]
* ADCY6 (132529628): adenylate cyclase 6 [K08046; EC 4.6.1.1]
* ADCY8 (132507816): adenylate cyclase 8 [K08048; EC 4.6.1.1]
* TAS2R1 (132517967): taste receptor type 2 [K08474]
* TAS2R38 (132524098): taste receptor type 2 [K08474]
* TAS2R16 (132524156): taste receptor type 2 [K08474]
* TAS2R60 (132524960): taste receptor type 2 [K08474]
* TAS2R5 (132524966): taste receptor type 2 [K08474]
* TAS2R3 (132524967): taste receptor type 2 [K08474]
* PDE1A (132522252): calcium/calmodulin-dependent 3',5'-cyclic nucleotide phosphodiesterase [K13755; EC 3.1.4.17]
* PDE1C (132524647): calcium/calmodulin-dependent 3',5'-cyclic nucleotide phosphodiesterase [K13755; EC 3.1.4.17]
* PDE1B (132529464): calcium/calmodulin-dependent 3',5'-cyclic nucleotide phosphodiesterase [K13755; EC 3.1.4.17]
* GNAT3 (132524347): guanine nucleotide-binding protein G(t) subunit alpha 3 [K19729]
